NADH dehydrogenase in Limnobaculum parvum HYN0051

Genome GCF_003096015.2 (Gammaproteobacteria); 11 of 15 orthologous groups present.

- NuoD, NADH:ubiquinone oxidoreductase 49 kD subunit (chain D) (COG0649; EC 7.1.1.2): HYN51_RS05145 (WP_108901849.1, 598 aa)
  a ubiquinone + NADH + 5 H(+)(in) = a ubiquinol + NAD(+) + 4 H(+)(out)
- NuoJ, NADH:ubiquinone oxidoreductase subunit 6 (chain J) (COG0839; EC 7.1.1.2): HYN51_RS05175 (WP_108901854.1, 176 aa)
  a ubiquinone + NADH + 5 H(+)(in) = a ubiquinol + NAD(+) + 4 H(+)(out)
- NuoC, NADH:ubiquinone oxidoreductase 27 kD subunit (chain C) (COG0852; EC 7.1.1.2): HYN51_RS05145 (WP_108901849.1, 598 aa)
  a ubiquinone + NADH + 5 H(+)(in) = a ubiquinol + NAD(+) + 4 H(+)(out)
- NuoH, NADH:ubiquinone oxidoreductase subunit 1 (chain H) (COG1005; EC 7.1.1.2): HYN51_RS05165 (WP_108901852.1, 325 aa)
  a ubiquinone + NADH + 5 H(+)(in) = a ubiquinol + NAD(+) + 4 H(+)(out)
- NuoN, NADH:ubiquinone oxidoreductase subunit 2 (chain N) (COG1007; EC 7.1.1.2): HYN51_RS05195 (WP_108901858.1, 485 aa)
  a ubiquinone + NADH + 5 H(+)(in) = a ubiquinol + NAD(+) + 4 H(+)(out)
- NuoM, NADH:ubiquinone oxidoreductase subunit 4 (chain M) (COG1008; EC 7.1.1.2): HYN51_RS05190 (WP_108901857.1, 510 aa)
  a ubiquinone + NADH + 5 H(+)(in) = a ubiquinol + NAD(+) + 4 H(+)(out)
- NuoL, Membrane H+-translocase/NADH:ubiquinone oxidoreductase subunit 5 (chain L)/Multisubunit Na+/H+ antiporter, MnhA subunit (COG1009; EC 7.1.1.2): HYN51_RS05185 (WP_108901856.1, 615 aa)
  a ubiquinone + NADH + 5 H(+)(in) = a ubiquinol + NAD(+) + 4 H(+)(out)
- NuoG, NADH dehydrogenase/NADH:ubiquinone oxidoreductase 75 kD subunit (chain G) (COG1034; EC 7.1.1.2): HYN51_RS05160 (WP_108902175.1, 913 aa)
  a ubiquinone + NADH + 5 H(+)(in) = a ubiquinol + NAD(+) + 4 H(+)(out)
- NuoI, Formate hydrogenlyase subunit 6/NADH:ubiquinone oxidoreductase 23 kD subunit (chain I) (COG1143; EC 7.1.1.2): HYN51_RS03500 (WP_108901571.1, 86 aa), HYN51_RS04065 (WP_108901672.1, 167 aa), HYN51_RS04080 (WP_108902154.1, 250 aa), HYN51_RS05700 (WP_108901943.1, 184 aa), HYN51_RS12930 (WP_108900404.1, 179 aa)
  a ubiquinone + NADH + 5 H(+)(in) = a ubiquinol + NAD(+) + 4 H(+)(out)
- NuoF, NADH:ubiquinone oxidoreductase, NADH-binding 51 kD subunit (chain F) (COG1894; EC 7.1.1.2): HYN51_RS05155 (WP_108901851.1, 455 aa)
  a ubiquinone + NADH + 5 H(+)(in) = a ubiquinol + NAD(+) + 4 H(+)(out)
- NuoE, NADH:ubiquinone oxidoreductase 24 kD subunit (chain E) (COG1905; EC 7.1.1.2): HYN51_RS05150 (WP_108901850.1, 161 aa)
  a ubiquinone + NADH + 5 H(+)(in) = a ubiquinol + NAD(+) + 4 H(+)(out)
Not found in this genome: NuoB (COG0377), NuoK (COG0713), NuoA (COG0838), NDUFA12 (COG3761)
